A KEGG organism pathway
Organism: Pseudoalteromonas carrageenovora (Prokaryotes > Bacteria > other Gammaproteobacteria > Pseudoalteromonas)
Derived from the reference map by orthology, which does not show that the pathway is active here.

Reaction sequence 1:
Step 1: Pantothenate => D-4'-Phosphopantothenate. ATP + Pantothenate <=> ADP + D-4'-Phosphopantothenate (R03018, EC 2.7.1.33). Catalysed by type III pantothenate kinase: PC2016_0113.
Step 2: D-4'-Phosphopantothenate => (R)-4'-Phosphopantothenoyl-L-cysteine. CTP + D-4'-Phosphopantothenate + L-Cysteine <=> CMP + Diphosphate + (R)-4'-Phosphopantothenoyl-L-cysteine (R04231, EC 6.3.2.5). Catalysed by phosphopantothenoylcysteine decarboxylase / phosphopantothenate---cysteine ligase: PC2016_2769.
Step 3: (R)-4'-Phosphopantothenoyl-L-cysteine => Pantetheine 4'-phosphate. (R)-4'-Phosphopantothenoyl-L-cysteine <=> Pantetheine 4'-phosphate + CO2 (R03269, EC 4.1.1.36). Catalysed by phosphopantothenoylcysteine decarboxylase / phosphopantothenate---cysteine ligase: PC2016_2769.
Step 4: Pantetheine 4'-phosphate <=> Dephospho-CoA. ATP + Pantetheine 4'-phosphate <=> Diphosphate + Dephospho-CoA (R03035, EC 2.7.7.3). Catalysed by pantetheine-phosphate adenylyltransferase: PC2016_2463.
Step 5: Dephospho-CoA => CoA. ATP + Dephospho-CoA <=> ADP + CoA (R00130, EC 2.7.1.24). Catalysed by dephospho-CoA kinase: PC2016_2795.

Reaction sequence 2:
Step 1: L-Valine <=> 3-Methyl-2-oxobutanoic acid. L-Valine + 2-Oxoglutarate <=> 3-Methyl-2-oxobutanoic acid + L-Glutamate (R01214, EC 2.6.1.42). Catalysed by branched-chain amino acid aminotransferase: PC2016_1314.
Step 2: 3-Methyl-2-oxobutanoic acid => 2-Dehydropantoate. 5,10-Methylenetetrahydrofolate + 3-Methyl-2-oxobutanoic acid + H2O <=> Tetrahydrofolate + 2-Dehydropantoate (R01226, EC 2.1.2.11). Catalysed by 3-methyl-2-oxobutanoate hydroxymethyltransferase: PC2016_0721.
Step 3: 2-Dehydropantoate <=> (R)-Pantoate. (R)-Pantoate + NADP+ <=> 2-Dehydropantoate + NADPH + H+ (R02472, EC 1.1.1.169). Catalysed by 2-dehydropantoate 2-reductase: PC2016_2460.
Step 4: New starting compound: L-Aspartate => beta-Alanine. L-Aspartate <=> beta-Alanine + CO2 (R00489, EC 4.1.1.11). Catalysed by aspartate 1-decarboxylase: PC2016_2480.
Step 5: (R)-Pantoate + beta-Alanine => Pantothenate. ATP + (R)-Pantoate + beta-Alanine <=> AMP + Diphosphate + Pantothenate (R02473, EC 6.3.2.1). Catalysed by pantoate--beta-alanine ligase: PC2016_0720.

Further reactions:
- Pantetheine 4'-phosphate <=> Dephospho-CoA. Dephospho-CoA + H2O <=> Pantetheine 4'-phosphate + AMP (R03036, EC 3.6.1.9). Catalysed by nucleoside triphosphate diphosphatase: PC2016_2415.
- CoA + Apo-[acyl-carrier protein] => Acyl-carrier protein + Adenosine 3',5'-bisphosphate. CoA + Apo-[acyl-carrier protein] <=> Adenosine 3',5'-bisphosphate + Acyl-carrier protein (R01625, EC 2.7.8.-). Catalysed by 4'-phosphopantetheinyl transferase: PC2016_1273.
- Acyl-carrier protein => Pantetheine 4'-phosphate + Apo-[acyl-carrier protein]. Acyl-carrier protein + H2O <=> Pantetheine 4'-phosphate + Apo-[acyl-carrier protein] (R01623, EC 3.1.4.14). Catalysed by acyl carrier protein phosphodiesterase: PC2016_0636.
- Pyruvate => (S)-2-Acetolactate. (S)-2-Acetolactate + CO2 <=> 2 Pyruvate (R00226, EC 2.2.1.6). Catalysed by acetolactate synthase I/II/III large subunit: PC2016_0289, PC2016_3280; acetolactate synthase I/III small subunit: PC2016_3281; acetolactate synthase II small subunit: PC2016_0290.
- (S)-2-Acetolactate => (R)-2,3-Dihydroxy-3-methylbutanoate. (R)-2,3-Dihydroxy-3-methylbutanoate + NADP+ <=> (S)-2-Acetolactate + NADPH + H+ (R04439, EC 1.1.1.86). Catalysed by ketol-acid reductoisomerase: PC2016_2234.
- (R)-2,3-Dihydroxy-3-methylbutanoate => 3-Methyl-2-oxobutanoic acid. (R)-2,3-Dihydroxy-3-methylbutanoate <=> 3-Methyl-2-oxobutanoic acid + H2O (R04441, EC 4.2.1.9). Catalysed by dihydroxy-acid dehydratase: PC2016_0291.
- Pantetheine => Pantetheine 4'-phosphate. ATP + Pantetheine <=> ADP + Pantetheine 4'-phosphate (R02971, EC 2.7.1.33). Catalysed by type III pantothenate kinase: PC2016_0113.
- N-((R)-Pantothenoyl)-L-cysteine => (R)-4'-Phosphopantothenoyl-L-cysteine. ATP + N-((R)-Pantothenoyl)-L-cysteine <=> ADP + (R)-4'-Phosphopantothenoyl-L-cysteine (R04391, EC 2.7.1.33). Catalysed by type III pantothenate kinase: PC2016_0113.

Name of this pathway: Pantothenate and CoA biosynthesis - Pseudoalteromonas carrageenovora
KEGG pathway pcar00770
Class: Metabolism > Metabolism of cofactors and vitamins

Modules complete in this genome:
- Valine/isoleucine biosynthesis, pyruvate => valine / 2-oxobutanoate => isoleucine (M00019)
- Coenzyme A biosynthesis, pantothenate => CoA (M00120)
